Cell cycle organisation > germline development > embryogenesis > regulatory factor (GEX1)
Tarenaya hassleriana, MapMan bin assignment (PLAZA 5.0)

Identifier: 13.7.4.1
Parent bin: Cell cycle organisation > germline development > embryogenesis

Genes assigned to this bin (3):
- THA.LOC104805982
- THA.LOC109115998
- THA.LOC104805978
